# ZNF761
Organism: Homo sapiens

Predicted complexes listed under this subunit:
ZNF587B, ZNF467, ZNF761, ZNF721, ZNF443, ZFP30 [hu.MAP3]
ZNF587B, ZNF765, ZNF467, ZNF761, ZNF721, ZNF480, ZNF443, ZFP30 [hu.MAP3]